Multi-process regulation > Programmed Cell Death (PCD) system > LSD-interacting PCD regulatory protein (GILP)
Vanilla planifolia, MapMan bin assignment (PLAZA 5.0)

Identifier: 27.2.2
Parent bin: Multi-process regulation > Programmed Cell Death (PCD) system

Genes assigned to this bin (1):
- HPP92_011548
